Lipid metabolism > phytosterol biosynthesis > phytosterol C4-demethylation complex
Carica papaya, MapMan bin assignment (PLAZA 5.0)

Identifier: 5.5.2
Parent bin: Lipid metabolism > phytosterol biosynthesis
Child terms with annotated genes: Lipid metabolism > phytosterol biosynthesis > phytosterol C4-demethylation complex > methylsterol monooxygenase component SMO1 (2); Lipid metabolism > phytosterol biosynthesis > phytosterol C4-demethylation complex > methylsterol monooxygenase component SMO2 (1); Lipid metabolism > phytosterol biosynthesis > phytosterol C4-demethylation complex > 3-beta hydroxysteroid dehydrogenase component CSD (2); Lipid metabolism > phytosterol biosynthesis > phytosterol C4-demethylation complex > sterone ketoreductase component SKR (1); Lipid metabolism > phytosterol biosynthesis > phytosterol C4-demethylation complex > scaffold protein component ERG28 (1)

Lipid metabolism > phytosterol biosynthesis > phytosterol C4-demethylation complex > methylsterol monooxygenase component SMO1 (2):
Cpa.g.sc18.112, Cpa.g.sc29.80

Lipid metabolism > phytosterol biosynthesis > phytosterol C4-demethylation complex > methylsterol monooxygenase component SMO2 (1):
Cpa.g.sc81.89

Lipid metabolism > phytosterol biosynthesis > phytosterol C4-demethylation complex > 3-beta hydroxysteroid dehydrogenase component CSD (2):
- Cpa.g.sc82.10
- Cpa.g.sc9.317

Lipid metabolism > phytosterol biosynthesis > phytosterol C4-demethylation complex > sterone ketoreductase component SKR (1):
Cpa.g.sc51.99

Lipid metabolism > phytosterol biosynthesis > phytosterol C4-demethylation complex > scaffold protein component ERG28 (1):
- Cpa.g.sc160.14
